Glycerophospholipid metabolism - Glutamicibacter halophytocola
KEGG pathway gar00564
Organism: Glutamicibacter halophytocola (Prokaryotes > Bacteria > Actinomycetota > Glutamicibacter)
The steps and any description are KEGG's general ones. This genome's genes are matched to them by orthology.
Class: Metabolism > Lipid metabolism

Reactions:
  Phosphatidate => CDP-diacylglycerol. CTP + Phosphatidate <=> Diphosphate + CDP-diacylglycerol (R01799, EC 2.7.7.41). Catalysed by phosphatidate cytidylyltransferase: AOZ07_05145.
  sn-Glycero-3-phosphocholine => sn-Glycerol 3-phosphate + Choline. sn-Glycero-3-phosphocholine + H2O <=> Choline + sn-Glycerol 3-phosphate (R01030, EC 3.1.4.46). Catalysed by glycerophosphoryl diester phosphodiesterase: AOZ07_00205, AOZ07_00915, AOZ07_02485, AOZ07_16370.
  sn-Glycerol 3-phosphate <=> Glycerone phosphate. sn-Glycerol 3-phosphate + NAD+ <=> Glycerone phosphate + NADH + H+ (R00842, EC 1.1.1.94). Catalysed by glycerol-3-phosphate dehydrogenase (NAD(P)+): AOZ07_07460.
  1-Acyl-sn-glycerol 3-phosphate => Phosphatidate. Phosphatidate + CoA <=> 1-Acyl-sn-glycerol 3-phosphate + Acyl-CoA (R02241, EC 2.3.1.51). Catalysed by 1-acyl-sn-glycerol-3-phosphate acyltransferase: AOZ07_06325, AOZ07_09905.
  sn-Glycerol 3-phosphate <=> Glycerone phosphate. sn-Glycerol 3-phosphate + NADP+ <=> Glycerone phosphate + NADPH + H+ (R00844, EC 1.1.1.94). Catalysed by glycerol-3-phosphate dehydrogenase (NAD(P)+): AOZ07_07460.
  sn-Glycerol 3-phosphate <=> Glycerone phosphate. sn-Glycerol 3-phosphate + FAD <=> Glycerone phosphate + FADH2 (R00848, EC 1.1.5.3). Catalysed by glycerol-3-phosphate dehydrogenase: AOZ07_08750.
  sn-Glycerol 3-phosphate => CDP-glycerol. CTP + sn-Glycerol 3-phosphate <=> Diphosphate + CDP-glycerol (R00856, EC 2.7.7.39). Catalysed by glycerol-3-phosphate cytidylyltransferase: AOZ07_07545.
  sn-Glycero-3-phosphoethanolamine => Ethanolamine + sn-Glycerol 3-phosphate. sn-Glycero-3-phosphoethanolamine + H2O <=> Ethanolamine + sn-Glycerol 3-phosphate (R01470, EC 3.1.4.46). Catalysed by glycerophosphoryl diester phosphodiesterase: AOZ07_00205, AOZ07_00915, AOZ07_02485, AOZ07_16370.
  CDP-diacylglycerol => Phosphatidylglycerophosphate. CDP-diacylglycerol + sn-Glycerol 3-phosphate <=> CMP + Phosphatidylglycerophosphate (R01801, EC 2.7.8.5). Catalysed by CDP-diacylglycerol---glycerol-3-phosphate 3-phosphatidyltransferase: AOZ07_05810.
  CDP-diacylglycerol + Phosphatidylglycerol => Cardiolipin. Phosphatidylglycerol + CDP-diacylglycerol <=> Cardiolipin + CMP (R02030, EC 2.7.8.41). Catalysed by cardiolipin synthase (CMP-forming): AOZ07_11260.
  Phosphatidylglycerol => Cardiolipin. 2 Phosphatidylglycerol <=> Cardiolipin + Glycerol (R07390, EC 2.7.8.-). Catalysed by cardiolipin synthase A/B: AOZ07_13145.
